Pathway: Mismatch repair - Flavobacterium oryzagri
KEGG pathway flk03430
Organism: Flavobacterium oryzagri (Prokaryotes > Bacteria > Bacteroidota > Flavobacterium)
The steps and any description are KEGG's general ones. This genome's genes are matched to them by orthology.
Only part of this genome's gene assignments is listed here.
Class: Genetic Information Processing > Replication and repair

Genes
dnaN (SCB73_18145): DNA polymerase III subunit beta [K02338; EC 2.7.7.7]
mutS (SCB73_10515): DNA mismatch repair protein MutS [K03555]
